Protein biosynthesis > ribosome biogenesis > small ribosomal subunit (SSU) > SSU processome > pre-40S ribosomal subunit nuclear assembly > UtpB module > assembly factor (UTP21)
Aquilegia oxysepala, MapMan bin assignment (PLAZA 5.0)

Identifier: 17.1.3.2.1.3.2
Parent bin: Protein biosynthesis > ribosome biogenesis > small ribosomal subunit (SSU) > SSU processome > pre-40S ribosomal subunit nuclear assembly > UtpB module

Genes assigned to this bin (1):
- Aqoxy6G00620
